Solute transport > channels > CorA family
Coffea canephora, MapMan bin assignment (PLAZA 5.0)

Identifier: 24.3.3
Parent bin: Solute transport > channels
Child terms with annotated genes: Solute transport > channels > CorA family > metal cation transporter (MRS/MGT) (14); Solute transport > channels > CorA family > metal cation transporter (CorA) (3)

Solute transport > channels > CorA family > metal cation transporter (MRS/MGT) (14):
Cc01_g10030, Cc00_g17960, Cc03_g04740, Cc00_g17970, Cc00_g17950, Cc04_g05200, Cc03_g04760, Cc03_g04720, Cc11_g11940, Cc01_g07120, Cc02_g22860, Cc03_g04750, Cc03_g04770, Cc01_g18770

Solute transport > channels > CorA family > metal cation transporter (CorA) (3):
- Cc02_g20610
- Cc09_g09610
- Cc05_g09550
